Proteasomal Pup-dependent pathway in Streptomyces tsukubensis NRRL18488

Class: Protein degradation. Proteins placed by automatic annotation (unreviewed entries).

Other members. Genes: pafA (STSU_028855, I2MVN0), pup (STSU_028825, I2MVR4), prcB (STSU_028830, I2MVR5), prcA (STSU_028835, I2MVR6)
